Fatty acid beta-oxidation in Otariodibacter oris

Class: Lipid metabolism. Proteins placed by automatic annotation (unreviewed entries).

Member: 3-hydroxyacyl-CoA dehydrogenase (EC 1.1.1.35). Genes: DES31_0698 (A0A420XJP3)
  a (3S)-3-hydroxyacyl-CoA + NAD(+) = a 3-oxoacyl-CoA + NADH + H(+) [RHEA:22432]
